L-lysine biosynthesis via DAP pathway in Bacillus zhangzhouensis

Class: Amino-acid biosynthesis. Proteins placed by automatic annotation (unreviewed entries).

Sub-pathway: (S)-tetrahydrodipicolinate from L-aspartate
Step 1 of 4: aspartate kinase (EC 2.7.2.4). Genes: BA70_09760 (A0A081L7Q1), BA70_18715 (A0A081LBI7), BA70_06900 (A0A081LEW6)
  L-aspartate + ATP = 4-phospho-L-aspartate + ADP [RHEA:23776]
Step 2 of 4: aspartate-semialdehyde dehydrogenase (EC 1.2.1.11). Genes: asd (BA70_06905, A0A081LEW7)
  L-aspartate 4-semialdehyde + phosphate + NADP(+) = 4-phospho-L-aspartate + NADPH + H(+) [RHEA:24284]
Step 3 of 4: 4-hydroxy-tetrahydrodipicolinate synthase (EC 4.3.3.7). Genes: dapA (BA70_06895, A0A081LEW5)
  L-aspartate 4-semialdehyde + pyruvate = (2S,4S)-4-hydroxy-2,3,4,5-tetrahydrodipicolinate + H2O + H(+) [RHEA:34171]
Step 4 of 4: 4-hydroxy-tetrahydrodipicolinate reductase (EC 1.17.1.8). Genes: dapB (BA70_13505, A0A081LDL8)
  (S)-2,3,4,5-tetrahydrodipicolinate + NADP(+) + H2O = (2S,4S)-4-hydroxy-2,3,4,5-tetrahydrodipicolinate + NADPH + H(+) [RHEA:35331]
  (S)-2,3,4,5-tetrahydrodipicolinate + NAD(+) + H2O = (2S,4S)-4-hydroxy-2,3,4,5-tetrahydrodipicolinate + NADH + H(+) [RHEA:35323]

Sub-pathway: LL-2,6-diaminopimelate from (S)-tetrahydrodipicolinate (acetylase route)
Step 1 of 3: tetrahydrodipicolinate N-acetyltransferase (EC 2.3.1.89). Genes: dapH (BA70_09975, A0A081L7M3)
  (S)-2,3,4,5-tetrahydrodipicolinate + acetyl-CoA + H2O = L-2-acetamido-6-oxoheptanedioate + CoA [RHEA:13085]
Step 3 of 3: N-acetyldiaminopimelate deacetylase (EC 3.5.1.47). Genes: BA70_09970 (A0A081L7M2)
  N-acetyl-(2S,6S)-2,6-diaminopimelate + H2O = (2S,6S)-2,6-diaminopimelate + acetate [RHEA:20405]

Sub-pathway: LL-2,6-diaminopimelate from (S)-tetrahydrodipicolinate (succinylase route)
Step 3 of 3: succinyl-diaminopimelate desuccinylase (EC 3.5.1.18). Genes: BA70_17095 (A0A081LCF7)
  N-succinyl-(2S,6S)-2,6-diaminopimelate + H2O = (2S,6S)-2,6-diaminopimelate + succinate [RHEA:22608]

Sub-pathway: DL-2,6-diaminopimelate from LL-2,6-diaminopimelate
Step 1 of 1: diaminopimelate epimerase (EC 5.1.1.7). Genes: dapF (BA70_01240, A0A081LG69)
  (2S,6S)-2,6-diaminopimelate = meso-2,6-diaminopimelate [RHEA:15393]

Sub-pathway: L-lysine from DL-2,6-diaminopimelate
Step 1 of 1: diaminopimelate decarboxylase (EC 4.1.1.20). Genes: lysA (BA70_16330, A0A081LDB9)
  meso-2,6-diaminopimelate + H(+) = L-lysine + CO2 [RHEA:15101]
